Organism: Candidatus Acidiferrum panamense. Proteins placed by automatic annotation (unreviewed entries).

Member: molybdopterin adenylyltransferase (EC 2.7.7.75). Genes: HRJ53_13070 (A0A7V8NR27)
  molybdopterin + ATP + H(+) = adenylyl-molybdopterin + diphosphate [RHEA:31331]
Member: molybdopterin molybdotransferase (EC 2.10.1.1). Genes: HRJ53_01575 (A0A7V8NLR4), HRJ53_11800 (A0A7V8NQS9)
  adenylyl-molybdopterin + molybdate = Mo-molybdopterin + AMP + H(+) [RHEA:35047]
Member: cyclic pyranopterin monophosphate synthase (EC 4.6.1.17). Genes: moaC (HRJ53_13060, A0A7V8SXI0)
  (8S)-3',8-cyclo-7,8-dihydroguanosine 5'-triphosphate = cyclic pyranopterin phosphate + diphosphate [RHEA:49580]
Other members. Genes: HRJ53_11805 (A0A7V8NQJ4)

Pathway: molybdopterin biosynthesis (cofactor biosynthesis) in Candidatus Acidiferrum panamense.
